beta-Alanine metabolism - Kangiella geojedonensis
KEGG pathway kge00410
Organism: Kangiella geojedonensis (Prokaryotes > Bacteria > other Gammaproteobacteria > Kangiella)
Projected from a reference pathway through KEGG orthologs, so not all of it need apply to this organism.
Class: Metabolism > Metabolism of other amino acids

## Reactions
* Propanoyl-CoA <=> Propenoyl-CoA. Electron-transferring flavoprotein + Propanoyl-CoA <=> Reduced electron-transferring flavoprotein + Propenoyl-CoA (R04432, EC 1.3.8.1). Catalysed by butyryl-CoA dehydrogenase: TQ33_1249.
* Propenoyl-CoA <=> 3-Hydroxypropionyl-CoA. 3-Hydroxypropionyl-CoA <=> Propenoyl-CoA + H2O (R03045, EC 4.2.1.17). Catalysed by 3-hydroxyacyl-CoA dehydrogenase / enoyl-CoA hydratase / 3-hydroxybutyryl-CoA epimerase: TQ33_0560; 3-hydroxyacyl-CoA dehydrogenase / enoyl-CoA hydratase / 3-hydroxybutyryl-CoA epimerase / enoyl-CoA isomerase: TQ33_0012.
* beta-Alanine => Pantothenate. ATP + (R)-Pantoate + beta-Alanine <=> AMP + Diphosphate + Pantothenate (R02473, EC 6.3.2.1). Catalysed by pantoate--beta-alanine ligase: TQ33_2010.
* 3-Ureidopropionate <=> beta-Alanine. 3-Ureidopropionate + H2O <=> beta-Alanine + CO2 + Ammonia (R00905, EC 3.5.1.6). Catalysed by beta-ureidopropionase / N-carbamoyl-L-amino-acid hydrolase: TQ33_0500.
